D-tagatose 6-phosphate degradation in Neomoorella glycerini

Class: Carbohydrate metabolism. Proteins placed by automatic annotation (unreviewed entries).

Sub-pathway: D-glyceraldehyde 3-phosphate and glycerone phosphate from D-tagatose 6-phosphate
Step 1 of 2: tagatose-6-phosphate kinase (EC 2.7.1.144). Genes: lacC_1 (MGLY_13070, A0A6I5ZQ66), lacC_2 (MGLY_19170, A0A6I5ZSG1)
  D-tagatofuranose 6-phosphate + ATP = D-tagatofuranose 1,6-bisphosphate + ADP + H(+) [RHEA:12420]
